L-alanine degradation via transaminase pathway in Ceratobasidium theobromae

Class: Amino-acid degradation. Proteins placed by automatic annotation (unreviewed entries).

Other members. Genes: CTheo_6640 (A0A5N5QF40)
